One subsystem of EMBL GEMs Brevibacillus panacihumi W25, a genome-scale metabolic model of Brevibacillus panacihumi W25: 4 reactions and 5 genes.
The model file names no subsystems; reactions are grouped by the subsystem or pathway that their identifiers have in BiGG, VMH, KEGG or MetaCyc, so a group may be only a fragment of its pathway.

reaction | equation | compartment | EC | gene rule | PMID
Glutamine synthetase | ATP + L-Glutamate + Ammonium → ADP + L-Glutamine + H+ + Phosphate | cytosol | 6.3.1.2 | WP_023557041.1 or WP_023558410.1 | -
Glutaminase | L-Glutamine + H2O → L-Glutamate + Ammonium | cytosol | 6.3.5.5 | WP_023556804.1 | -
Glutamate dehydrogenase  NAD | L-Glutamate + H2O + NAD+ → 2-Oxoglutarate + H+ + NADH + Ammonium | cytosol | 1.4.1.4 | WP_023554464.1 or WP_023556353.1 | -
Glutamate dehydrogenase (NADP) | L-Glutamate + H2O + NADP+ ⇌ 2-Oxoglutarate + H+ + NADPH + Ammonium | cytosol | 1.4.1.4 | WP_023556353.1 | -

Subsystem: Glutamate metabolism